Menaquinone biosynthesis in Aliarcobacter vitoriensis

Class: Quinol/quinone metabolism. Proteins placed by automatic annotation (unreviewed entries).

Sub-pathway: menaquinol from 1,4-dihydroxy-2-naphthoate
Step 2 of 2: demethylmenaquinone methyltransferase (EC 2.1.1.163). Genes: menG (CRU91_03665, A0A366MUZ2)
  a 2-demethylmenaquinol + S-adenosyl-L-methionine = a menaquinol + S-adenosyl-L-homocysteine + H(+) [RHEA:42640]

Not placed at a step:
Member: aminodeoxyfutalosine synthase (EC 2.5.1.120). Genes: mqnE (CRU91_00880, A0A366MX92)
  3-[(1-carboxyvinyl)-oxy]benzoate + S-adenosyl-L-methionine + H2O = 6-amino-6-deoxyfutalosine + hydrogencarbonate + L-methionine + H(+) [RHEA:33075]
Member: cyclic dehypoxanthinyl futalosine synthase (EC 1.21.98.1). Genes: mqnC (CRU91_01385, A0A366MWG1)
  dehypoxanthine futalosine + S-adenosyl-L-methionine = cyclic dehypoxanthinylfutalosinate + 5'-deoxyadenosine + L-methionine + H(+) [RHEA:33083]
Member: 5,8-dihydroxy-2-naphthoate synthase (EC 4.1.99.29). Genes: mqnD (CRU91_00150, A0A366MXB0)
  cyclic dehypoxanthinylfutalosinate = 1,4-dihydroxy-6-naphthoate + dihydroxyacetone [RHEA:33087]
Member: chorismate dehydratase (EC 4.2.1.151). Genes: mqnA (CRU91_10225, A0A366MPP5)
  chorismate = 3-[(1-carboxyvinyl)-oxy]benzoate + H2O [RHEA:40051]
